AMP biosynthesis via de novo pathway in Microbispora bryophytorum

Class: Purine metabolism. Proteins placed by automatic annotation (unreviewed entries).

Sub-pathway: AMP from IMP
Step 1 of 2: adenylosuccinate synthase (EC 6.3.4.4). Genes: purA (GCM10011574_05370, A0A8H9LB73)
  IMP + L-aspartate + GTP = N(6)-(1,2-dicarboxyethyl)-AMP + GDP + phosphate + 2 H(+) [RHEA:15753]
Step 2 of 2: adenylosuccinate lyase (EC 4.3.2.2). Genes: GCM10011574_21890 (A0A8H9LFQ2)
  (2S)-2-[5-amino-1-(5-phospho-beta-D-ribosyl)imidazole-4-carboxamido]succinate = 5-amino-1-(5-phospho-beta-D-ribosyl)imidazole-4-carboxamide + fumarate [RHEA:23920]
  N(6)-(1,2-dicarboxyethyl)-AMP = fumarate + AMP [RHEA:16853]
